L-leucine biosynthesis in Sphingomonas melonis

Class: Amino-acid biosynthesis. Proteins placed by automatic annotation (unreviewed entries).

Sub-pathway: L-leucine from 3-methyl-2-oxobutanoate
Step 1 of 4: 2-isopropylmalate synthase (EC 2.3.3.13). Genes: leuA (HD841_002702, A0A7Y9K415)
  3-methyl-2-oxobutanoate + acetyl-CoA + H2O = (2S)-2-isopropylmalate + CoA + H(+) [RHEA:21524]
Step 2 of 4: 3-isopropylmalate dehydratase (EC 4.2.1.33). Genes: leuD (HD841_002284, A0A7Y9FP49), leuC (HD841_002282, A0A7Y9K3L2)
  (2R,3S)-3-isopropylmalate = (2S)-2-isopropylmalate [RHEA:32287]
Step 3 of 4: 3-isopropylmalate dehydrogenase (EC 1.1.1.85). Genes: leuB (HD841_001330, A0A7Y9FLK7)
  (2R,3S)-3-isopropylmalate + NAD(+) = 4-methyl-2-oxopentanoate + CO2 + NADH [RHEA:32271]
Step 4 of 4: branched-chain-amino-acid transaminase (EC 2.6.1.42). Genes: HD841_004139 (A0A7Y9FSJ0)
  L-isoleucine + 2-oxoglutarate = (S)-3-methyl-2-oxopentanoate + L-glutamate [RHEA:24801]
  L-leucine + 2-oxoglutarate = 4-methyl-2-oxopentanoate + L-glutamate [RHEA:18321]
  L-valine + 2-oxoglutarate = 3-methyl-2-oxobutanoate + L-glutamate [RHEA:24813]
